Organism: Nicotiana tomentosiformis
Source: PlantRegMap

Genes with the motif in their promoter (958):
LOC104084478, LOC104084512, LOC104084586, LOC104084587, LOC104084632, LOC104084633, LOC104084662, LOC104084687, LOC104084708, LOC104084725, LOC104084847, LOC104084872, LOC104084984, LOC104085003, LOC104085046, LOC104085060, LOC104085143, LOC104085297, LOC104085300, LOC104085308, LOC104085332, LOC104085352, LOC104085398, LOC104085407, LOC104085427,
LOC104085454, LOC104085498, LOC104085503, LOC104085517, LOC104085518, LOC104085651, LOC104085710, LOC104085721, LOC104085747, LOC104085758, LOC104085765, LOC104085775, LOC104085801, LOC104085972, LOC104086051, LOC104086208, LOC104086317, LOC104086337, LOC104086342, LOC104086384, LOC104086436, LOC104086438, LOC104086441, LOC104086507, LOC104086525,
LOC104086572, LOC104086613, LOC104086639, LOC104086643, LOC104086678, LOC104086707, LOC104086734, LOC104086742, LOC104086948, LOC104087009, LOC104087090, LOC104087096, LOC104087111, LOC104087115, LOC104087153, LOC104087169, LOC104087188, LOC104087261, LOC104087268, LOC104087280, LOC104087322, LOC104087404, LOC104087405, LOC104087410, LOC104087526,
LOC104087564, LOC104087669, LOC104087713, LOC104087743, LOC104087749, LOC104087832, LOC104087842, LOC104087871, LOC104087892, LOC104087937, LOC104087964, LOC104087965, LOC104087999, LOC104088002, LOC104088004, LOC104088031, LOC104088068, LOC104088138, LOC104088145, LOC104088161, LOC104088189, LOC104088196, LOC104088254, LOC104088255, LOC104088274,
LOC104088298, LOC104088361, LOC104088449, LOC104088458, LOC104088465, LOC104088565, LOC104088581, LOC104088617, LOC104088629, LOC104088708, LOC104088778, LOC104088864, LOC104088883, LOC104088890, LOC104088916, LOC104088998, LOC104089018, LOC104089045, LOC104089056, LOC104089068, LOC104089100, LOC104089115, LOC104089150, LOC104089175, LOC104089224,
LOC104089232, LOC104089233, LOC104089285, LOC104089340, LOC104089401, LOC104089414, LOC104089498, LOC104089510, LOC104089602, LOC104089671, LOC104089685, LOC104089691, LOC104089694, LOC104089794, LOC104089995, LOC104090111, LOC104090124, LOC104090143, LOC104090145, LOC104090201, LOC104090253, LOC104090299, LOC104090352, LOC104090378, LOC104090385,
LOC104090433, LOC104090486, LOC104090495, LOC104090504, LOC104090506, LOC104090525, LOC104090540, LOC104090554, LOC104090571, LOC104090582, LOC104090648, LOC104090727, LOC104090794, LOC104090813, LOC104090865, LOC104090956, LOC104090971, LOC104090996, LOC104091046, LOC104091062, LOC104091088, LOC104091215, LOC104091256, LOC104091265, LOC104091268,
LOC104091272, LOC104091315, LOC104091325, LOC104091441, LOC104091503, LOC104091505, LOC104091535, LOC104091593, LOC104091711, LOC104091748, LOC104091788, LOC104091799, LOC104091854, LOC104091892, LOC104092030, LOC104092051, LOC104092076, LOC104092212, LOC104092254, LOC104092274, LOC104092306, LOC104092313, LOC104092359, LOC104092396, LOC104092414,
LOC104092451, LOC104092522, LOC104092530, LOC104092546, LOC104092725, LOC104092772, LOC104092773, LOC104092858, LOC104092933, LOC104092952, LOC104093012, LOC104093036, LOC104093052, LOC104093091, LOC104093210, LOC104093211, LOC104093233, LOC104093255, LOC104093290, LOC104093320, LOC104093321, LOC104093493, LOC104093509, LOC104093514, LOC104093565,
LOC104093665, LOC104093694, LOC104093766, LOC104093833, LOC104093850, LOC104093902, LOC104093918, LOC104093938, LOC104093961, LOC104093976, LOC104093997, LOC104094098, LOC104094262, LOC104094354, LOC104094376, LOC104094379, LOC104094381, LOC104094464, LOC104094465, LOC104094470, LOC104094496, LOC104094526, LOC104094641, LOC104094675, LOC104094835,
LOC104094926, LOC104094932, LOC104094935, LOC104094953, LOC104094954, LOC104094956, LOC104094960, LOC104094963, LOC104094998, LOC104094999, LOC104095032, LOC104095034, LOC104095038, LOC104095092, LOC104095129, LOC104095180, LOC104095217, LOC104095232, LOC104095271, LOC104095296, LOC104095345, LOC104095362, LOC104095412, LOC104095417, LOC104095437,
LOC104095460, LOC104095567, LOC104095663, LOC104095667, LOC104095729, LOC104095760, LOC104095763, LOC104095804, LOC104095820, LOC104095911, LOC104095972, LOC104096060, LOC104096122, LOC104096129, LOC104096189, LOC104096212, LOC104096232, LOC104096268, LOC104096302, LOC104096319, LOC104096363, LOC104096386, LOC104096415, LOC104096420, LOC104096523,
LOC104096526, LOC104096674, LOC104096707, LOC104096773, LOC104096794, LOC104096795, LOC104096837, LOC104096839, LOC104096851, LOC104096921, LOC104096925, LOC104096942, LOC104096951, LOC104097031, LOC104097032, LOC104097060, LOC104097089, LOC104097096, LOC104097117, LOC104097198, LOC104097255, LOC104097285, LOC104097311, LOC104097328, LOC104097329,
LOC104097419, LOC104097447, LOC104097521, LOC104097576, LOC104097579, LOC104097640, LOC104097681, LOC104097736, LOC104097741, LOC104097795, LOC104097816, LOC104097820, LOC104097889, LOC104097912, LOC104097934, LOC104098022, LOC104098116, LOC104098132, LOC104098136, LOC104098156, LOC104098160, LOC104098163, LOC104098178, LOC104098212, LOC104098344,
LOC104098390, LOC104098410, LOC104098427, LOC104098473, LOC104098552, LOC104098585, LOC104098633, LOC104098684, LOC104098693, LOC104098716, LOC104098747, LOC104098769, LOC104098876, LOC104098903, LOC104098921, LOC104098938, LOC104099017, LOC104099052, LOC104099053, LOC104099065, LOC104099198, LOC104099256, LOC104099277, LOC104099358, LOC104099385,
LOC104099454, LOC104099465, LOC104099486, LOC104099563, LOC104099565, LOC104099675, LOC104099678, LOC104099698, LOC104099800, LOC104099866, LOC104099958, LOC104099990, LOC104100045, LOC104100113, LOC104100149, LOC104100185, LOC104100218, LOC104100219, LOC104100303, LOC104100332, LOC104100339, LOC104100348, LOC104100376, LOC104100379, LOC104100382,
LOC104100406, LOC104100417, LOC104100420, LOC104100478, LOC104100489, LOC104100519, LOC104100525, LOC104100600, LOC104100614, LOC104100676, LOC104100717, LOC104100744, LOC104100787, LOC104100814, LOC104100818, LOC104100857, LOC104100923, LOC104100938, LOC104100952, LOC104100983, LOC104101003, LOC104101074, LOC104101087, LOC104101125, LOC104101153,
LOC104101183, LOC104101227, LOC104101263, LOC104101289, LOC104101327, LOC104101369, LOC104101381, LOC104101482, LOC104101486, LOC104101556, LOC104101609, LOC104101660, LOC104101688, LOC104101703, LOC104101709, LOC104101748, LOC104101749, LOC104101799, LOC104101823, LOC104101922, LOC104101975, LOC104101991, LOC104102057, LOC104102058, LOC104102060,
LOC104102085, LOC104102087, LOC104102113, LOC104102173, LOC104102177, LOC104102218, LOC104102229, LOC104102286, LOC104102309, LOC104102316, LOC104102386, LOC104102388, LOC104102400, LOC104102543, LOC104102544, LOC104102597, LOC104102675, LOC104102833, LOC104102971, LOC104102995, LOC104103037, LOC104103040, LOC104103048, LOC104103051, LOC104103070,
LOC104103106, LOC104103214, LOC104103226, LOC104103290, LOC104103292, LOC104103303, LOC104103342, LOC104103385, LOC104103399, LOC104103406, LOC104103592, LOC104103760, LOC104103768, LOC104103774, LOC104103787, LOC104103874, LOC104103942, LOC104104018, LOC104104065, LOC104104068, LOC104104140, LOC104104218, LOC104104247, LOC104104249, LOC104104297,
LOC104104333, LOC104104448, LOC104104489, LOC104104546, LOC104104685, LOC104104688, LOC104104754, LOC104104779, LOC104104787, LOC104104853, LOC104104915, LOC104104978, LOC104105000, LOC104105034, LOC104105039, LOC104105042, LOC104105063, LOC104105142, LOC104105174, LOC104105178, LOC104105348, LOC104105399, LOC104105542, LOC104105805, LOC104105823,
LOC104105840, LOC104105900, LOC104105908, LOC104105983, LOC104106043, LOC104106114, LOC104106121, LOC104106209, LOC104106217, LOC104106222, LOC104106393, LOC104106399, LOC104106406, LOC104106408, LOC104106415, LOC104106458, LOC104106480, LOC104106568, LOC104106628, LOC104106653, LOC104106678, LOC104106687, LOC104106692, LOC104106719, LOC104106721,
LOC104106725, LOC104106733, LOC104106791, LOC104106793, LOC104106814, LOC104106815, LOC104106865, LOC104107183, LOC104107184, LOC104107252, LOC104107264, LOC104107281, LOC104107456, LOC104107461, LOC104107506, LOC104107566, LOC104107640, LOC104107648, LOC104107665, LOC104107669, LOC104107745, LOC104107811, LOC104107848, LOC104107861, LOC104107923,
LOC104107925, LOC104107970, LOC104108007, LOC104108011, LOC104108241, LOC104108287, LOC104108322, LOC104108342, LOC104108351, LOC104108355, LOC104108357, LOC104108394, LOC104108406, LOC104108415, LOC104108441, LOC104108520, LOC104108594, LOC104108622, LOC104108715, LOC104108728, LOC104108761, LOC104109072, LOC104109113, LOC104109136, LOC104109146,
LOC104109222, LOC104109257, LOC104109268, LOC104109288, LOC104109303, LOC104109306, LOC104109402, LOC104109409, LOC104109439, LOC104109452, LOC104109542, LOC104109543, LOC104109579, LOC104109613, LOC104109623, LOC104109702, LOC104109744, LOC104109775, LOC104109831, LOC104109850, LOC104109877, LOC104109920, LOC104109926, LOC104109952, LOC104109962,
LOC104110034, LOC104110109, LOC104110243, LOC104110329, LOC104110433, LOC104110469, LOC104110509, LOC104110547, LOC104110572, LOC104110581, LOC104110612, LOC104110706, LOC104110730, LOC104110731, LOC104110749, LOC104110795, LOC104110820, LOC104110885, LOC104110938, LOC104111007, LOC104111114, LOC104111135, LOC104111182, LOC104111204, LOC104111219,
LOC104111222, LOC104111243, LOC104111281, LOC104111333, LOC104111455, LOC104111460, LOC104111507, LOC104111566, LOC104111609, LOC104111612, LOC104111652, LOC104111684, LOC104111708, LOC104111733, LOC104111798, LOC104111811, LOC104111826, LOC104111844, LOC104111876, LOC104111878, LOC104111884, LOC104111988, LOC104111992, LOC104111994, LOC104112027,
LOC104112076, LOC104112084, LOC104112089, LOC104112166, LOC104112246, LOC104112252, LOC104112311, LOC104112366, LOC104112407, LOC104112509, LOC104112612, LOC104112634, LOC104112639, LOC104112651, LOC104112668, LOC104112672, LOC104112684, LOC104112714, LOC104112797, LOC104112807, LOC104112818, LOC104112941, LOC104113011, LOC104113017, LOC104113019,
LOC104113073, LOC104113089, LOC104113136, LOC104113163, LOC104113197, LOC104113254, LOC104113419, LOC104113497, LOC104113507, LOC104113570, LOC104113646, LOC104113647, LOC104113653, LOC104113676, LOC104113719, LOC104113843, LOC104113853, LOC104113854, LOC104113872, LOC104113880, LOC104113939, LOC104113966, LOC104114065, LOC104114068, LOC104114075,
LOC104114115, LOC104114166, LOC104114220, LOC104114246, LOC104114301, LOC104114324, LOC104114328, LOC104114351, LOC104114377, LOC104114384, LOC104114421, LOC104114422, LOC104114431, LOC104114437, LOC104114460, LOC104114514, LOC104114520, LOC104114553, LOC104114573, LOC104114626, LOC104114647, LOC104114666, LOC104114667, LOC104114716, LOC104114753,
LOC104114771, LOC104114798, LOC104114804, LOC104114833, LOC104114855, LOC104114871, LOC104114961, LOC104114987, LOC104115061, LOC104115118, LOC104115140, LOC104115211, LOC104115215, LOC104115241, LOC104115271, LOC104115358, LOC104115359, LOC104115377, LOC104115397, LOC104115464, LOC104115469, LOC104115474, LOC104115483, LOC104115505, LOC104115533,
LOC104115607, LOC104115724, LOC104115777, LOC104115838, LOC104115926, LOC104116021, LOC104116041, LOC104116133, LOC104116141, LOC104116165, LOC104116216, LOC104116263, LOC104116287, LOC104116342, LOC104116361, LOC104116374, LOC104116431, LOC104116463, LOC104116472, LOC104116488, LOC104116491, LOC104116500, LOC104116507, LOC104116523, LOC104116605,
LOC104116610, LOC104116663, LOC104116678, LOC104116683, LOC104116753, LOC104116765, LOC104116779, LOC104116868, LOC104116885, LOC104116909, LOC104116913, LOC104116955, LOC104116969, LOC104116975, LOC104116985, LOC104117077, LOC104117086, LOC104117092, LOC104117129, LOC104117136, LOC104117153, LOC104117161, LOC104117170, LOC104117176, LOC104117178,
LOC104117184, LOC104117193, LOC104117335, LOC104117395, LOC104117413, LOC104117446, LOC104117449, LOC104117468, LOC104117614, LOC104117628, LOC104117648, LOC104117690, LOC104117740, LOC104117741, LOC104117744, LOC104117779, LOC104117800, LOC104117837, LOC104117868, LOC104117883, LOC104117895, LOC104117901, LOC104117910, LOC104117984, LOC104118046,
LOC104118081, LOC104118094, LOC104118107, LOC104118135, LOC104118162, LOC104118226, LOC104118261, LOC104118329, LOC104118353, LOC104118377, LOC104118385, LOC104118455, LOC104118473, LOC104118490, LOC104118545, LOC104118557, LOC104118639, LOC104118707, LOC104118708, LOC104118774, LOC104118812, LOC104118863, LOC104118938, LOC104118942, LOC104118956,
LOC104119013, LOC104119049, LOC104119103, LOC104119178, LOC104119198, LOC104119232, LOC104119257, LOC104119258, LOC104119300, LOC104119338, LOC104119425, LOC104119529, LOC104119542, LOC104119543, LOC104119717, LOC104119795, LOC104119800, LOC104119815, LOC104119829, LOC104119870, LOC104119962, LOC104119966, LOC104119979, LOC104120069, LOC104120072,
LOC104120136, LOC104120192, LOC104120230, LOC104120249, LOC104120436, LOC104120465, LOC104120475, LOC104120538, LOC104120554, LOC104120557, LOC104120582, LOC104120627, LOC104120660, LOC104120669, LOC104120811, LOC104120833, LOC104120847, LOC104120896, LOC104120907, LOC104120927, LOC104120983, LOC104121026, LOC104121096, LOC104121121, LOC104121142,
LOC104121145, LOC104121193, LOC104121194, LOC104121219, LOC104121315, LOC104121321, LOC104121350, LOC104121357, LOC104121373, LOC104121384, LOC104121390, LOC104121445, LOC104121486, LOC104121506, LOC104121542, LOC104121543, LOC104121580, LOC104121581, LOC104121585, LOC104121592, LOC104121656, LOC104121691, ndhB, rpl33, TRNAC-GCA,
TRNAD-GUC, TRNAE-UUC, TRNAG-UCC, TRNAI-AAU, TRNAK-CUU, TRNAQ-UUG, TRNAR-CCU, TRNAS-AGA

Regulon: LOC104091711 targets
